DTDP-L-rhamnose biosynthesis in Pulveribacter suum

Class: Carbohydrate biosynthesis. Proteins placed by automatic annotation (unreviewed entries).

Member: dTDP-4-dehydrorhamnose 3,5-epimerase (EC 5.1.3.13). Genes: rfbC (C7H73_15090, A0A2P1NP75)
  dTDP-4-dehydro-6-deoxy-alpha-D-glucose = dTDP-4-dehydro-beta-L-rhamnose [RHEA:16969]
Member: dTDP-4-dehydrorhamnose reductase (EC 1.1.1.133). Genes: C7H73_15100 (A0A2P1NPE1)
  dTDP-beta-L-rhamnose + NADP(+) = dTDP-4-dehydro-beta-L-rhamnose + NADPH + H(+) [RHEA:21796]
